Pathway: Homologous recombination - Zymobacter palmae
KEGG pathway zpl03440
Organism: Zymobacter palmae (Prokaryotes > Bacteria > other Gammaproteobacteria > Zymobacter)
Derived from the reference map by orthology, which does not show that the pathway is active here.
Class: Genetic Information Processing > Replication and repair

Homologous recombination (HR) is essential for the accurate repair of DNA double-strand breaks (DSBs), potentially lethal lesions. HR takes place in the late S-G2 phase of the cell cycle and involves the generation of a single-stranded region of DNA, followed by strand invasion, formation of a Holliday junction, DNA synthesis using the intact strand as a template, branch migration and resolution. It is investigated that RecA/Rad51 family proteins play a central role. The breast cancer susceptibility protein Brca2 and the RecQ helicase BLM (Bloom syndrome mutated) are tumor suppressors that maintain genome integrity, at least in part, through HR.

Genes:
- ZBT109_0461: single-stranded DNA-specific exonuclease [K07462; EC 3.1.-.-]
- ZBT109_0341: single-stranded DNA-binding protein [K03111]
- ZBT109_1241: single-stranded DNA-binding protein [K03111]
- ZBT109_1682: single-stranded DNA-binding protein [K03111]
- ZBT109_0003: recombinational DNA repair ATPase [K03629]
- ZBT109_1898: recombinational DNA repair protein [K03584]
- ZBT109_0630: recombinational DNA repair protein [K06187]
- ZBT109_1796: RecA/RadA recombinase [K03553]
- ZBT109_0828: DNA polymerase I - 3'-5'exonuclease [K02335; EC 2.7.7.7]
- ZBT109_1457: Holliday junction DNA helicase RuvA [K03550]
- ZBT109_1456: Holliday junction DNA helicase RuvB [K03551; EC 5.6.2.4]
- ZBT109_1458: crossover junction endodeoxyribonuclease RuvC [K01159; EC 3.1.21.10]
- ZBT109_2719: recG-like helicase [K03655; EC 5.6.2.4]
- ZBT109_1016: ATP-dependent exoDNAse (exonuclease V) beta [K03582; EC 3.1.11.5]
- ZBT109_1013: exonuclease V gamma subunit [K03583; EC 3.1.11.5]
- ZBT109_1017: ATP-dependent exoDNAse (exonuclease V), alpha [K03581; EC 3.1.11.5]
- ZBT109_0748: DNA polymerase III, alpha subunit [K02337; EC 2.7.7.7]
- ZBT109_0002: DNA polymerase sliding clamp subunit [K02338; EC 2.7.7.7]
- ZBT109_0628: DNA polymerase III, gamma/tau subunits [K02343; EC 2.7.7.7]
- ZBT109_1275: DNA polymerase III, delta subunit [K02340; EC 2.7.7.7]
- ZBT109_1973: ATPase [K02341; EC 2.7.7.7]
- ZBT109_1310: DNA polymerase III, epsilon subunit [K02342; EC 2.7.7.7]
- ZBT109_1311: DNA polymerase III, epsilon subunit [K02342; EC 2.7.7.7]
- ZBT109_1834: DNA polymerase III, chi subunit [K02339; EC 2.7.7.7]
- ZBT109_0775: primosomal protein N [K04066; EC 5.6.2.4]
